Pathway: Valine, leucine and isoleucine biosynthesis - Bartonella machadoae
KEGG pathway bmac00290
Organism: Bartonella machadoae (Prokaryotes > Bacteria > Alphaproteobacteria > Bartonella)
Projected from a reference pathway through KEGG orthologs, so not all of it need apply to this organism.
Class: Metabolism > Amino acid metabolism

Valine/isoleucine biosynthesis, pyruvate => valine / 2-oxobutanoate => isoleucine (module M00019, partly present):
(1) Pyruvate => (S)-2-Acetolactate. (S)-2-Acetolactate + CO2 <=> 2 Pyruvate (R00226, EC 2.2.1.6). Catalysed by acetolactate synthase I/II/III large subunit: LNM86_08365.
(2) (S)-2-Acetolactate <=> 3-Hydroxy-3-methyl-2-oxobutanoic acid (R05071, EC 1.1.1.86). Catalysed by ketol-acid reductoisomerase: ilvC (LNM86_04400).
(3) 3-Hydroxy-3-methyl-2-oxobutanoic acid <=> (R)-2,3-Dihydroxy-3-methylbutanoate. (R)-2,3-Dihydroxy-3-methylbutanoate + NADP+ <=> 3-Hydroxy-3-methyl-2-oxobutanoic acid + NADPH + H+ (R04440, EC 1.1.1.86). Catalysed by ketol-acid reductoisomerase: ilvC.
- Alternative to steps 2-3: (S)-2-Acetolactate => (R)-2,3-Dihydroxy-3-methylbutanoate. (R)-2,3-Dihydroxy-3-methylbutanoate + NADP+ <=> (S)-2-Acetolactate + NADPH + H+ (R04439, EC 1.1.1.86). Catalysed by ketol-acid reductoisomerase: ilvC.
(4) (R)-2,3-Dihydroxy-3-methylbutanoate => 3-Methyl-2-oxobutanoic acid. (R)-2,3-Dihydroxy-3-methylbutanoate <=> 3-Methyl-2-oxobutanoic acid + H2O (R04441, EC 4.2.1.9). Catalysed by dihydroxy-acid dehydratase: ilvD (LNM86_12625).
(5) 3-Methyl-2-oxobutanoic acid => L-Valine. L-Valine + 2-Oxoglutarate <=> 3-Methyl-2-oxobutanoic acid + L-Glutamate (R01214, EC 2.6.1.42). Catalysed by branched-chain amino acid aminotransferase: LNM86_05075.
(6) New starting compound: 2-Oxobutanoate => (S)-2-Aceto-2-hydroxybutanoate. Pyruvate + 2-Oxobutanoate <=> (S)-2-Aceto-2-hydroxybutanoate + CO2 (R08648, EC 2.2.1.6). Catalysed by acetolactate synthase I/II/III large subunit: LNM86_08365.
(7) (S)-2-Aceto-2-hydroxybutanoate <=> (R)-3-Hydroxy-3-methyl-2-oxopentanoate (R05069, EC 1.1.1.86). Catalysed by ketol-acid reductoisomerase: ilvC.
(8) (R)-3-Hydroxy-3-methyl-2-oxopentanoate <=> (R)-2,3-Dihydroxy-3-methylpentanoate. (R)-2,3-Dihydroxy-3-methylpentanoate + NADP+ <=> (R)-3-Hydroxy-3-methyl-2-oxopentanoate + NADPH + H+ (R05068, EC 1.1.1.86). Catalysed by ketol-acid reductoisomerase: ilvC.
(9) (R)-2,3-Dihydroxy-3-methylpentanoate => (S)-3-Methyl-2-oxopentanoic acid. (R)-2,3-Dihydroxy-3-methylpentanoate <=> (S)-3-Methyl-2-oxopentanoic acid + H2O (R05070, EC 4.2.1.9). Catalysed by dihydroxy-acid dehydratase: ilvD.
(10) (S)-3-Methyl-2-oxopentanoic acid => L-Isoleucine. L-Isoleucine + 2-Oxoglutarate <=> (S)-3-Methyl-2-oxopentanoic acid + L-Glutamate (R02199, EC 2.6.1.42). Catalysed by branched-chain amino acid aminotransferase: LNM86_05075.

Further reactions:
- L-Threonine => 2-Oxobutanoate. L-Threonine <=> 2-Oxobutanoate + Ammonia (R00996, EC 4.3.1.19). Catalysed by threonine dehydratase: ilvA (LNM86_04725).
- L-Leucine <=> 4-Methyl-2-oxopentanoate. L-Leucine + 2-Oxoglutarate <=> 4-Methyl-2-oxopentanoate + L-Glutamate (R01090, EC 2.6.1.42). Catalysed by branched-chain amino acid aminotransferase: LNM86_05075.
